A KEGG organism pathway
Organism: Nereida sp. NH-UV-3 (Prokaryotes > Bacteria > Alphaproteobacteria > Nereida)
The steps and any description are KEGG's general ones. This genome's genes are matched to them by orthology.
Only part of this genome's gene assignments is listed here.

[Reactions]
  O-Phospho-4-hydroxy-L-threonine => 2-Amino-3-oxo-4-phosphonooxybutyrate. O-Phospho-4-hydroxy-L-threonine + NAD+ <=> 2-Amino-3-oxo-4-phosphonooxybutyrate + NADH + H+ (R05681, EC 1.1.1.262). Catalysed by 4-hydroxythreonine-4-phosphate dehydrogenase: pdxA (NeNHUV3_05510).
  2-Amino-3-oxo-4-phosphonooxybutyrate => 3-Amino-2-oxopropyl phosphate. 2-Amino-3-oxo-4-phosphonooxybutyrate <=> 3-Amino-2-oxopropyl phosphate + CO2 (R07406, EC 1.1.1.262). Catalysed by 4-hydroxythreonine-4-phosphate dehydrogenase: pdxA.

The pathway described above: Vitamin B6 metabolism - Nereida sp. NH-UV-3
KEGG pathway ner00750
Class: Metabolism > Metabolism of cofactors and vitamins
